Organism: Romboutsia maritimum. Proteins placed by automatic annotation (unreviewed entries).

Member: D-alanine--[D-alanyl-carrier protein] ligase (EC 6.2.1.54). Genes: dltA (CHF27_004070, A0A371IUW6)
  holo-[D-alanyl-carrier protein] + D-alanine + ATP = D-alanyl-[D-alanyl-carrier protein] + AMP + diphosphate [RHEA:55132]
Other members. Genes: dltB (CHF27_004075, A0A371IUV8), dltD (CHF27_004060, A0A371IUW0), dltC (CHF27_004080, A0A371IUW8)

Pathway: lipoteichoic acid biosynthesis (cell wall biogenesis) in Romboutsia maritimum.
